AGORA2 Fusicatenibacter saccharivorans ERR1022400: Fructose and mannose metabolism
Organism: Fusicatenibacter saccharivorans ERR1022400
9 reactions and 13 genes.

- D-Fructose 1-phosphate <=> Dihydroxyacetone phosphate + D-Glyceraldehyde in the cytosol. D-Fructose 1-Phosphate D-Glyceraldehyde-3-Phosphate-Lyase (EC 4.1.2.13), encoded by ERR1022400.contigs.RAST.CDS.2630. Rhea 30854; KEGG R02568; MetaNetX MNXR99460.
- L-Rhamnulose 1-phosphate <=> Dihydroxyacetone phosphate + (S)-lactaldehyde in the cytosol. Rhamnulose-1-phosphate aldolase (EC 4.1.2.19), encoded by ERR1022400.contigs.RAST.CDS.619 or ERR1022400.contigs.RAST.CDS.2254. MetaNetX MNXR84117.
- Water + mannotriose (beta-1,4) <=> D-Galactose + Melibiose in the cytosol. Alpha-galactosidase (EC 3.2.1.22), encoded by ERR1022400.contigs.RAST.CDS.655 or ERR1022400.contigs.RAST.CDS.654 or ERR1022400.contigs.RAST.CDS.1547 or ERR1022400.contigs.RAST.CDS.3058. MetaNetX MNXR79744.
- D-Mannose 1-phosphate <=> D-Mannose 6-phosphate in the cytosol. Phosphomannomutase (EC 5.4.2.8), encoded by ERR1022400.contigs.RAST.CDS.473. Rhea 11143; KEGG R01818; MetaNetX MNXR101729.
- D-Mannose 6-phosphate <=> D-Fructose 6-phosphate in the cytosol. Mannose-6-Phosphate Isomerase (EC 5.3.1.8), encoded by ERR1022400.contigs.RAST.CDS.364 or ERR1022400.contigs.RAST.CDS.508. KEGG R01819; MetaNetX MNXR101382.
- L-Rhamnose <=> L-Rhamnulose in the cytosol. L-rhamnose isomerase (EC 5.3.1.14), no gene assigned. MetaNetX MNXR4630.
- ATP + L-Rhamnulose => ADP + proton + L-Rhamnulose 1-phosphate in the cytosol. rhamnulokinase (EC 2.7.1.5), encoded by ERR1022400.contigs.RAST.CDS.2256. MetaNetX MNXR4631.
- Nicotinamide adenine dinucleotide + D-glucitol => D-Fructose + proton + Nicotinamide adenine dinucleotide - reduced in the cytosol. D-Sorbitol Dehydrogenase (D-Fructose Producing) (EC 1.1.1.14, 1.1.1.15), no gene assigned. KEGG R00875; MetaNetX MNXR104283.
- ATP + D-Fructose => ADP + D-Fructose 6-phosphate + proton in the cytosol. Hexokinase (D-Fructose:ATP) (EC 2.7.1.1, 2.7.1.4), encoded by ERR1022400.contigs.RAST.CDS.2514 or ERR1022400.contigs.RAST.CDS.365. KEGG R00867; MetaNetX MNXR100614.